Pathway: Tryptophan metabolism - Trichinella spiralis
KEGG pathway tsp00380
Organism: Trichinella spiralis (Eukaryotes > Animals > other Ecdysozoa > Nematodes)
Derived from the reference map by orthology, which does not show that the pathway is active here.
Class: Metabolism > Amino acid metabolism

Reactions
L-Formylkynurenine => L-Kynurenine. L-Formylkynurenine + H2O <=> Formate + L-Kynurenine (R01959, EC 3.5.1.9). Catalysed by arylformamidase: Tsp_03170.
3-Hydroxy-L-kynurenine => 3-Hydroxyanthranilate. 3-Hydroxy-L-kynurenine + H2O <=> 3-Hydroxyanthranilate + L-Alanine (R02668, EC 3.7.1.3). Catalysed by kynureninase: Tsp_06376.
5-Hydroxy-L-tryptophan => Serotonin. 5-Hydroxy-L-tryptophan <=> Serotonin + CO2 (R02701, EC 4.1.1.28). Catalysed by aromatic-L-amino-acid/L-tryptophan decarboxylase: Tsp_00610.
L-Tryptophan => Tryptamine. L-Tryptophan <=> Tryptamine + CO2 (R00685, EC 4.1.1.105, 4.1.1.28). Catalysed by aromatic-L-amino-acid/L-tryptophan decarboxylase: Tsp_00610.
3-Hydroxyanthranilate => Cinnavalininate. 2 3-Hydroxyanthranilate + 4 Oxygen <=> Cinnavalininate + 2 Superoxide + 2 Hydrogen peroxide + 2 H+ (R02670, EC 1.11.1.6). Catalysed by catalase: Tsp_06937, Tsp_06941.
Indole-3-acetaldehyde => Indole-3-acetate. Indole-3-acetaldehyde + NAD+ + H2O <=> Indole-3-acetate + NADH + H+ (R02678, EC 1.2.1.3). Catalysed by aldehyde dehydrogenase (NAD+): Tsp_07748, Tsp_06756.
L-Formylkynurenine => Formylanthranilate. L-Formylkynurenine + H2O <=> Formylanthranilate + L-Alanine (R03936, EC 3.7.1.3). Catalysed by kynureninase: Tsp_06376.
Formylanthranilate => Anthranilate. Formylanthranilate + H2O <=> Formate + Anthranilate (R00988, EC 3.5.1.9). Catalysed by arylformamidase: Tsp_03170.
L-Kynurenine => Anthranilate. L-Kynurenine + H2O <=> Anthranilate + L-Alanine (R00987, EC 3.7.1.3). Catalysed by kynureninase: Tsp_06376.
L-Kynurenine => 4-(2-Aminophenyl)-2,4-dioxobutanoate. L-Kynurenine + 2-Oxoglutarate <=> 4-(2-Aminophenyl)-2,4-dioxobutanoate + L-Glutamate (R01956, EC 2.6.1.7). Catalysed by kynurenine---oxoglutarate transaminase / cysteine-S-conjugate beta-lyase / glutamine---phenylpyruvate transaminase: Tsp_07645, Tsp_12549.
3-Hydroxy-L-kynurenine => 4-(2-Amino-3-hydroxyphenyl)-2,4-dioxobutanoate. 3-Hydroxy-L-kynurenine + 2-Oxoglutarate <=> 4-(2-Amino-3-hydroxyphenyl)-2,4-dioxobutanoate + L-Glutamate (R04171, EC 2.6.1.7). Catalysed by kynurenine---oxoglutarate transaminase / cysteine-S-conjugate beta-lyase / glutamine---phenylpyruvate transaminase: Tsp_07645, Tsp_12549.
2-Oxoadipate => Glutaryl-CoA. 2-Oxoadipate + CoA + NAD+ <=> Glutaryl-CoA + CO2 + NADH + H+ (R01933, EC 1.2.1.-). Catalysed by dihydrolipoyl dehydrogenase: Tsp_03154; 2-oxoglutarate dehydrogenase E2 component (dihydrolipoamide succinyltransferase): Tsp_06701.
Crotonoyl-CoA => (S)-3-Hydroxybutanoyl-CoA. (S)-3-Hydroxybutanoyl-CoA <=> Crotonoyl-CoA + H2O (R03026, EC 4.2.1.17). Catalysed by enoyl-CoA hydratase: Tsp_06325; enoyl-CoA hydratase / long-chain 3-hydroxyacyl-CoA dehydrogenase: Tsp_08084, Tsp_09991.
(S)-3-Hydroxybutanoyl-CoA => Acetoacetyl-CoA. (S)-3-Hydroxybutanoyl-CoA + NAD+ <=> Acetoacetyl-CoA + NADH + H+ (R01975, EC 1.1.1.35). Catalysed by 3-hydroxyacyl-CoA dehydrogenase: Tsp_06158.
Acetoacetyl-CoA => Acetyl-CoA. 2 Acetyl-CoA <=> CoA + Acetoacetyl-CoA (R00238, EC 2.3.1.9). Catalysed by acetyl-CoA C-acetyltransferase: Tsp_14531, Tsp_06165.
5-Hydroxy-N-formylkynurenine => 5-Hydroxykynurenine. 5-Hydroxy-N-formylkynurenine + H2O <=> 5-Hydroxykynurenine + Formate (R04911, EC 3.5.1.9). Catalysed by arylformamidase: Tsp_03170.
5-Hydroxykynurenine => 5-Hydroxykynurenamine. 5-Hydroxykynurenamine + CO2 <=> 5-Hydroxykynurenine (R04909, EC 4.1.1.28). Catalysed by aromatic-L-amino-acid/L-tryptophan decarboxylase: Tsp_00610.
5-Hydroxyindoleacetaldehyde => 5-Hydroxyindoleacetate. 5-Hydroxyindoleacetaldehyde + NAD+ + H2O <=> 5-Hydroxyindoleacetate + H+ + NADH (R04903, EC 1.2.1.3). Catalysed by aldehyde dehydrogenase (NAD+): Tsp_07748, Tsp_06756.
